# 676746634 targets

Organism: Sisymbrium irio
Source: PlantRegMap
Method: promoter scan with the factor's binding motif, no further support

Genes with the motif in their promoter (271):
676765670, 676783676, 676760306, 676794322, 676794542, 676779428, 676774426, 676718850, 676754674, 676696364, 676777456, 676786580, 676697348, 676728126, 676733528, 676731790, 676742674, 676769292, 676763048, 676773076, 676704602, 676711250, 676757802, 676771230, 676733938,
676721550, 676697324, 676776862, 676767582, 676780692, 676696760, 676700818, 676736570, 676726322, 676720686, 676779938, 676718566, 676717100, 676769172, 676700260, 676699674, 676731864, 676747458, 676761844, 676756778, 676793740, 676762796, 676760136, 676712390, 676791532,
676776744, 676762690, 676777508, 676705796, 676712886, 676734942, 676770148, 676726086, 676746092, 676730372, 676748826, 676725818, 676703724, 676757352, 676696084, 676701804, 676709600, 676774664, 676723550, 676701024, 676700850, 676739642, 676793612, 676737264, 676722416,
676695784, 676725478, 676753680, 676768212, 676778202, 676792424, 676746212, 676699272, 676752254, 676700570, 676702292, 676713788, 676696266, 676781260, 676704146, 676703506, 676707652, 676701364, 676750772, 676773134, 676715396, 676736540, 676779170, 676704152, 676728838,
676698826, 676738656, 676739420, 676758900, 676771752, 676737064, 676711742, 676775392, 676756262, 676743670, 676695546, 676755626, 676706306, 676761846, 676724028, 676713842, 676745430, 676726754, 676733122, 676724390, 676778704, 676722330, 676747306, 676748458, 676736506,
676745316, 676703944, 676764030, 676705434, 676727464, 676794900, 676712090, 676779686, 676760888, 676713358, 676699590, 676779290, 676726752, 676763942, 676726014, 676713882, 676779964, 676778684, 676732834, 676793540, 676702436, 676773136, 676731918, 676700478, 676705336,
676711870, 676752262, 676775476, 676763324, 676745800, 676788144, 676715210, 676760156, 676794722, 676712926, 676738022, 676780694, 676784036, 676781162, 676718488, 676794484, 676720074, 676748170, 676771106, 676783342, 676716322, 676770904, 676767508, 676696052, 676759216,
676712388, 676731374, 676743238, 676751122, 676718092, 676768216, 676745550, 676748514, 676709964, 676724928, 676744430, 676749318, 676747086, 676790506, 676706160, 676724040, 676754152, 676697786, 676700032, 676758768, 676700438, 676790938, 676701014, 676712088, 676779936,
676731722, 676780848, 676700808, 676729292, 676729932, 676771164, 676781256, 676709802, 676717934, 676695966, 676776294, 676788610, 676776292, 676712338, 676696428, 676762218, 676732206, 676770508, 676754806, 676760706, 676750276, 676760754, 676757354, 676744454, 676741266,
676734840, 676739110, 676748084, 676706674, 676771114, 676711072, 676703542, 676704322, 676737042, 676768788, 676707560, 676785152, 676706464, 676715206, 676699428, 676720072, 676720238, 676777458, 676712942, 676705030, 676729928, 676728370, 676762978, 676698284, 676748082,
676761098, 676777756, 676703378, 676706762, 676698582, 676768834, 676748642, 676747312, 676740632, 676791498, 676698006, 676774150, 676697364, 676775504, 676761876, 676695948, 676772456, 676752824, 676721548, 676738092, 676777194
